Organism: Spiribacter salinus M19-40. Proteins placed by automatic annotation (unreviewed entries).

Member: thymidylate synthase (EC 2.1.1.45). Genes: thyA (SPISAL_08205, R4V9Z1)
  dUMP + (6R)-5,10-methylene-5,6,7,8-tetrahydrofolate = 7,8-dihydrofolate + dTMP [RHEA:12104]

Pathway: dTTP biosynthesis (pyrimidine metabolism) in Spiribacter salinus M19-40.
